LPS lipid A biosynthesis in Xanthomonas albilineans GPE PC73

Class: Bacterial outer membrane biogenesis. Proteins placed by automatic annotation (unreviewed entries).

Member: glucosamine-1-phosphate N-acetyltransferase (EC 2.3.1.157); UDP-N-acetylglucosamine diphosphorylase (EC 2.7.7.23). Genes: glmU (XALc_2902, D2UG68)
  alpha-D-glucosamine 1-phosphate + acetyl-CoA = N-acetyl-alpha-D-glucosamine 1-phosphate + CoA + H(+) [RHEA:13725]
  N-acetyl-alpha-D-glucosamine 1-phosphate + UTP + H(+) = UDP-N-acetyl-alpha-D-glucosamine + diphosphate [RHEA:13509]
Member: UDP-3-O-(3-hydroxymyristoyl)glucosamine N-acyltransferase (EC 2.3.1.191). Genes: lpxD (XALc_2035, D2UEF7)
  a UDP-3-O-[(3R)-3-hydroxyacyl]-alpha-D-glucosamine + a (3R)-hydroxyacyl-[ACP] = a UDP-2-N,3-O-bis[(3R)-3-hydroxyacyl]-alpha-D-glucosamine + holo-[ACP] + H(+) [RHEA:53836]
Member: lipid-A-disaccharide synthase (EC 2.4.1.182). Genes: lpxB (XALc_2038, D2UEG0)
  a lipid X + a UDP-2-N,3-O-bis[(3R)-3-hydroxyacyl]-alpha-D-glucosamine = a lipid A disaccharide + UDP + H(+) [RHEA:67828]
